Organism: Gloeocapsopsis dulcis AAB1, genome GCA_032163395.1 (Cyanobacteriota); 11 of 12 orthologous groups of one pathway present.

- ArgA, N-acetylglutamate synthase (COG1246; EC 2.3.1.1): P0S91_05365 (WNN90513.1, 176 aa), P0S91_05905 (WNN90616.1, 168 aa), P0S91_06070 (WNN90647.1, 154 aa), P0S91_14950 (WNN87614.1, 159 aa), P0S91_23915 (WNN89248.1, 163 aa), P0S91_24230 (WNN89306.1, 141 aa)
  L-glutamate + acetyl-CoA = N-acetyl-L-glutamate + CoA + H(+)
- ArgJ, Glutamate N-acetyltransferase (ornithine transacetylase) (COG1364; EC 2.3.1.1;EC 2.3.1.35): P0S91_24745 (WNN89402.1, 446 aa)
  L-glutamate + acetyl-CoA = N-acetyl-L-glutamate + CoA + H(+); N(2)-acetyl-L-ornithine + L-glutamate = N-acetyl-L-glutamate + L-ornithine
- ArgB, N-acetylglutamate kinase (COG0548; EC 2.7.2.8): P0S91_22520 (WNN88997.1, 297 aa)
  N-acetyl-L-glutamate + ATP = N-acetyl-L-glutamyl 5-phosphate + ADP
- ArgC, N-acetyl-gamma-glutamylphosphate reductase (COG0002; EC 1.2.1.38): P0S91_21560 (WNN88826.1, 352 aa)
  N-acetyl-L-glutamate 5-semialdehyde + phosphate + NADP(+) = N-acetyl-L-glutamyl 5-phosphate + NADPH + H(+)
- ArgD, Acetylornithine aminotransferase (COG4992; EC 2.6.1.11;EC 2.6.1.17): P0S91_14900 (WNN87605.1, 427 aa)
  N(2)-acetyl-L-ornithine + 2-oxoglutarate = N-acetyl-L-glutamate 5-semialdehyde + L-glutamate; N-succinyl-(2S,6S)-2,6-diaminopimelate + 2-oxoglutarate = (S)-2-succinylamino-6-oxoheptanedioate + L-glutamate
- ArgE, Acetylornithine deacetylase (COG0624; EC 3.5.1.16): P0S91_24405 (WNN89337.1, 412 aa)
  N(2)-acetyl-L-ornithine + H2O = L-ornithine + acetate
- CarA, Carbamoylphosphate synthase small subunit (COG0505; EC 6.3.5.5): P0S91_09250 (WNN91232.1, 384 aa)
  hydrogencarbonate + L-glutamine + 2 ATP + H2O = carbamoyl phosphate + L-glutamate + 2 ADP + phosphate + 2 H(+)
- CarB, Carbamoylphosphate synthase large subunit (COG0458; EC 6.3.5.5): P0S91_03565 (WNN90190.1, 423 aa), P0S91_05130 (WNN90472.1, 1097 aa)
  hydrogencarbonate + L-glutamine + 2 ATP + H2O = carbamoyl phosphate + L-glutamate + 2 ADP + phosphate + 2 H(+)
- ArgF, Ornithine carbamoyltransferase (COG0078; EC 2.1.3.3): P0S91_20970 (WNN88717.1, 305 aa)
  carbamoyl phosphate + L-ornithine = L-citrulline + phosphate + H(+)
- ArgG, Argininosuccinate synthase (COG0137; EC 6.3.4.5): P0S91_22555 (WNN89004.1, 400 aa)
  L-citrulline + L-aspartate + ATP = 2-(N(omega)-L-arginino)succinate + AMP + diphosphate + H(+)
- ArgH, Argininosuccinate lyase (COG0165; EC 4.3.2.1): P0S91_16245 (WNN87856.1, 476 aa)
  2-(N(omega)-L-arginino)succinate = fumarate + L-arginine
Not found in this genome: ArgD (COG0160)

Pathway or system: Arginine biosynthesis.
